Organism: Nocardia pseudobrasiliensis. Proteins placed by automatic annotation (unreviewed entries).

Sub-pathway: L-homocysteine from S-adenosyl-L-homocysteine
Step 1 of 1: adenosylhomocysteinase (EC 3.13.2.1). Genes: ahcY (DFR76_101248, A0A370IDA6)
  S-adenosyl-L-homocysteine + H2O = L-homocysteine + adenosine [RHEA:21708]

Pathway: L-homocysteine biosynthesis (amino-acid biosynthesis) in Nocardia pseudobrasiliensis.
